# Alanine, aspartate and glutamate metabolism - Apilactobacillus bombintestini
KEGG pathway abom00250
Organism: Apilactobacillus bombintestini (Prokaryotes > Bacteria > Bacilli > Apilactobacillus)
Projected from a reference pathway through KEGG orthologs, so not all of it need apply to this organism.
Class: Metabolism > Amino acid metabolism

[Reactions]
  L-Glutamate => L-Glutamine. ATP + L-Glutamate + Ammonia <=> ADP + Orthophosphate + L-Glutamine (R00253, EC 6.3.1.2). Catalysed by glutamine synthetase: glnA (D7I45_03435).
  L-Glutamine => Ammonia + L-Glutamate. L-Glutamine + H2O <=> L-Glutamate + Ammonia (R00256, EC 6.3.5.5). Catalysed by carbamoyl-phosphate synthase large subunit: D7I45_03790; carbamoyl-phosphate synthase small subunit: D7I45_03785.
  L-Glutamine => Carbamoyl phosphate. 2 ATP + L-Glutamine + HCO3- + H2O <=> 2 ADP + Orthophosphate + L-Glutamate + Carbamoyl phosphate (R00575, EC 6.3.5.5). Catalysed by carbamoyl-phosphate synthase large subunit: D7I45_03790; carbamoyl-phosphate synthase small subunit: D7I45_03785.
  L-Glutamine => D-Glucosamine 6-phosphate. L-Glutamine + D-Fructose 6-phosphate <=> L-Glutamate + D-Glucosamine 6-phosphate (R00768, EC 2.6.1.16). Catalysed by glutamine---fructose-6-phosphate transaminase (isomerizing): glmS (D7I45_04835).
  L-Asparagine => L-Aspartate. L-Asparagine + H2O <=> L-Aspartate + Ammonia (R00485, EC 3.5.1.1). Catalysed by L-asparaginase: D7I45_01600.
  L-Aspartate <=> D-Aspartate (R00491, EC 5.1.1.13). Catalysed by aspartate racemase: D7I45_04075.
  L-Aspartate <=> L-Asparagine. ATP + L-Aspartate + L-Glutamine + H2O <=> AMP + Diphosphate + L-Asparagine + L-Glutamate (R00578, EC 6.3.5.4). Catalysed by asparagine synthase (glutamine-hydrolysing): asnB (D7I45_04090).
  L-Aspartate => N6-(1,2-Dicarboxyethyl)-AMP. GTP + IMP + L-Aspartate <=> GDP + Orthophosphate + N6-(1,2-Dicarboxyethyl)-AMP (R01135, EC 6.3.4.4). Catalysed by adenylosuccinate synthase: D7I45_05830.
  N6-(1,2-Dicarboxyethyl)-AMP => Fumarate. N6-(1,2-Dicarboxyethyl)-AMP <=> Fumarate + AMP (R01083, EC 4.3.2.2). Catalysed by adenylosuccinate lyase: purB (D7I45_05825).

[Compounds on the reference map, across all species]
Ammonia; Pyruvate; L-Glutamate; 2-Oxoglutarate; Oxaloacetate; L-Alanine; Succinate; L-Aspartate; L-Glutamine; Fumarate; L-Asparagine; Citrate; Carbamoyl phosphate; Succinate semialdehyde; 4-Aminobutanoate; D-Glucosamine 6-phosphate; D-Aspartate; N-Carbamoyl-L-aspartate; 2-Oxoglutaramate; N-Acetyl-L-aspartate; 2-Oxosuccinamate; 5-Phosphoribosylamine; N-(L-Arginino)succinate; N6-(1,2-Dicarboxyethyl)-AMP; (S)-1-Pyrroline-5-carboxylate; N-Acetylaspartylglutamate; beta-Citryl-L-glutamate; N-Acetylaspartylglutamylglutamate

[Related pathways]
  Glycolysis / Gluconeogenesis; Arginine biosynthesis; Purine metabolism; Pyrimidine metabolism; Glycine, serine and threonine metabolism; Lysine biosynthesis; Arginine and proline metabolism; Cyanoamino acid metabolism; D-Amino acid metabolism; Glutathione metabolism; Amino sugar and nucleotide sugar metabolism; Pyruvate metabolism; Glyoxylate and dicarboxylate metabolism; Butanoate metabolism; Nicotinate and nicotinamide metabolism; Pantothenate and CoA biosynthesis; Nitrogen metabolism
